Type V secretion system in Thioclava nitratireducens 25B10 4

Genome GCF_001940525.2 (Alphaproteobacteria); 1 of 4 orthologous groups present.

- TamB, Autotransporter translocation and assembly protein TamB (COG2911): BMG03_RS02350 (WP_077701060.1, 1204 aa)
Not found in this genome: FhaC (COG2831), Hia (COG5295), EstA (COG5571)
